Regulon: 676737450 targets
Species: Sisymbrium irio
Database: PlantRegMap
Method: promoter scan with the factor's binding motif, no further support

Genes with the motif in their promoter (1561):
676695156, 676695210, 676695212, 676695214, 676695262, 676695380, 676695416, 676695442, 676695452, 676695488, 676695538, 676695628, 676695654, 676695664, 676695692, 676695728, 676695732, 676695754, 676695758, 676695794, 676695798, 676695824, 676695850, 676695852, 676695914,
676695952, 676695960, 676695966, 676695968, 676696034, 676696038, 676696046, 676696048, 676696052, 676696080, 676696124, 676696144, 676696226, 676696258, 676696292, 676696302, 676696312, 676696322, 676696338, 676696340, 676696520, 676696530, 676696570, 676696632, 676696644,
676696680, 676696682, 676696690, 676696698, 676696804, 676696812, 676696820, 676696824, 676696862, 676696918, 676696928, 676696978, 676697020, 676697068, 676697124, 676697190, 676697284, 676697362, 676697396, 676697478, 676697514, 676697518, 676697534, 676697536, 676697540,
676697622, 676697728, 676697934, 676697946, 676697994, 676698016, 676698024, 676698036, 676698076, 676698086, 676698234, 676698334, 676698340, 676698508, 676698764, 676698792, 676698798, 676698990, 676699058, 676699114, 676699120, 676699218, 676699220, 676699272, 676699276,
676699304, 676699374, 676699430, 676699494, 676699634, 676699652, 676699820, 676699824, 676699836, 676699934, 676699946, 676699978, 676700100, 676700180, 676700192, 676700202, 676700294, 676700404, 676700436, 676700466, 676700470, 676700478, 676700500, 676700522, 676700570,
676700594, 676700640, 676700650, 676700770, 676700824, 676700890, 676700932, 676700964, 676701144, 676701150, 676701198, 676701270, 676701392, 676701592, 676701610, 676701706, 676701766, 676701782, 676701804, 676701920, 676701962, 676702022, 676702192, 676702232, 676702244,
676702252, 676702440, 676702456, 676702540, 676702660, 676702684, 676702804, 676702814, 676702842, 676703012, 676703026, 676703044, 676703210, 676703212, 676703252, 676703344, 676703406, 676703416, 676703490, 676703668, 676703676, 676703728, 676703740, 676703822, 676703844,
676703846, 676703972, 676704004, 676704322, 676704342, 676704370, 676704490, 676704516, 676704540, 676704574, 676704602, 676704610, 676704624, 676704700, 676704712, 676704718, 676704750, 676704762, 676704774, 676704790, 676704836, 676704840, 676704894, 676705104, 676705112,
676705154, 676705208, 676705302, 676705310, 676705358, 676705422, 676705448, 676705544, 676705572, 676705628, 676705666, 676705704, 676705760, 676705802, 676705814, 676705890, 676705898, 676705916, 676705928, 676706036, 676706048, 676706070, 676706230, 676706244, 676706258,
676706318, 676706332, 676706336, 676706398, 676706412, 676706450, 676706480, 676706496, 676706564, 676706568, 676706580, 676706610, 676706726, 676706832, 676706928, 676707014, 676707104, 676707172, 676707262, 676707286, 676707302, 676707392, 676707398, 676707400, 676707404,
676707498, 676707502, 676707508, 676707536, 676707548, 676707580, 676707630, 676707674, 676707696, 676707700, 676707710, 676707902, 676707946, 676707966, 676707988, 676708006, 676708076, 676708138, 676708188, 676708212, 676708380, 676708710, 676708730, 676708788, 676708810,
676708952, 676709090, 676709096, 676709124, 676709160, 676709216, 676709246, 676709270, 676709322, 676709324, 676709326, 676709430, 676709482, 676709512, 676709514, 676709536, 676709554, 676709560, 676709576, 676709666, 676709736, 676709764, 676709814, 676709848, 676709932,
676710124, 676710126, 676710154, 676710158, 676710170, 676710214, 676710216, 676710264, 676710312, 676710562, 676710630, 676710634, 676710732, 676710876, 676710882, 676710932, 676711096, 676711110, 676711272, 676711304, 676711332, 676711344, 676711360, 676711424, 676711452,
676711570, 676711580, 676711640, 676711682, 676711744, 676711758, 676711870, 676711954, 676711998, 676712018, 676712028, 676712032, 676712056, 676712122, 676712164, 676712254, 676712288, 676712296, 676712306, 676712320, 676712356, 676712518, 676712524, 676712526, 676712598,
676712612, 676712650, 676712736, 676712930, 676713010, 676713088, 676713090, 676713128, 676713490, 676713512, 676713534, 676713828, 676713868, 676713926, 676713948, 676713952, 676714178, 676714222, 676714240, 676714414, 676714484, 676714722, 676714738, 676714772, 676714992,
676715088, 676715110, 676715188, 676715230, 676715240, 676715280, 676715370, 676715460, 676715556, 676715722, 676715800, 676715944, 676715950, 676716050, 676716248, 676716330, 676716334, 676716442, 676716480, 676716578, 676716606, 676716638, 676716976, 676717102, 676717144,
676717474, 676717508, 676717520, 676717534, 676717554, 676717626, 676717658, 676717804, 676717910, 676717930, 676718036, 676718052, 676718258, 676718280, 676718294, 676718328, 676718638, 676718654, 676718830, 676718832, 676718836, 676718870, 676718906, 676718912, 676718978,
676718988, 676719122, 676719128, 676719166, 676719208, 676719240, 676719308, 676719420, 676719426, 676719482, 676719740, 676719772, 676719848, 676719916, 676719980, 676720152, 676720168, 676720248, 676720366, 676720506, 676720520, 676720716, 676720726, 676720738, 676720900,
676721202, 676721430, 676721492, 676721500, 676721502, 676721520, 676721570, 676721634, 676721644, 676721750, 676721858, 676721968, 676721982, 676722072, 676722330, 676722360, 676722362, 676722426, 676722700, 676722780, 676722840, 676722842, 676722976, 676722984, 676723000,
676723002, 676723008, 676723014, 676723122, 676723228, 676723242, 676723422, 676723590, 676723592, 676723708, 676723730, 676723732, 676723924, 676723936, 676724028, 676724068, 676724198, 676724232, 676724250, 676724252, 676724298, 676724406, 676724522, 676724534, 676724538,
676724612, 676724614, 676724880, 676724996, 676725104, 676725342, 676725650, 676725660, 676725766, 676725848, 676725910, 676725938, 676725966, 676726076, 676726248, 676726302, 676726314, 676726354, 676726370, 676726442, 676726614, 676726650, 676726704, 676726772, 676726844,
676726868, 676727070, 676727216, 676727260, 676727330, 676727336, 676727420, 676727476, 676727512, 676727540, 676727550, 676727750, 676727766, 676727828, 676727944, 676727954, 676728014, 676728082, 676728148, 676728218, 676728220, 676728420, 676728500, 676728536, 676728538,
676728582, 676728764, 676728850, 676728854, 676728988, 676729110, 676729218, 676729338, 676729360, 676729720, 676729784, 676729850, 676729856, 676729916, 676729956, 676729984, 676730006, 676730070, 676730174, 676730342, 676730374, 676730414, 676730426, 676730448, 676730498,
676730504, 676730692, 676730698, 676730700, 676730774, 676730820, 676730968, 676731038, 676731040, 676731098, 676731268, 676731284, 676731326, 676731526, 676731578, 676731722, 676731802, 676731804, 676731852, 676731854, 676731882, 676731896, 676731902, 676731992, 676731996,
676732002, 676732050, 676732058, 676732250, 676732284, 676732340, 676732492, 676732496, 676732526, 676732600, 676732664, 676732788, 676732924, 676733058, 676733062, 676733066, 676733184, 676733188, 676733222, 676733286, 676733288, 676733300, 676733332, 676733746, 676733790,
676733914, 676733958, 676733960, 676734058, 676734090, 676734160, 676734162, 676734248, 676734260, 676734284, 676734422, 676734450, 676734452, 676734496, 676734624, 676734664, 676734884, 676734998, 676735024, 676735080, 676735262, 676735264, 676735300, 676735336, 676735356,
676735380, 676735420, 676735752, 676735758, 676735766, 676735932, 676736080, 676736082, 676736102, 676736254, 676736506, 676736600, 676736622, 676736638, 676736666, 676736680, 676736874, 676736890, 676736892, 676737114, 676737208, 676737236, 676737308, 676737310, 676737352,
676737412, 676737438, 676737504, 676737574, 676737602, 676737622, 676737668, 676737670, 676737728, 676737730, 676737758, 676737830, 676737842, 676737850, 676738020, 676738134, 676738418, 676738472, 676738512, 676738530, 676738638, 676738650, 676738670, 676738686, 676738688,
676738834, 676738850, 676738890, 676738946, 676738960, 676739042, 676739056, 676739190, 676739342, 676739346, 676739400, 676739428, 676739472, 676739508, 676739520, 676739608, 676739758, 676739772, 676739830, 676739850, 676739930, 676740024, 676740032, 676740066, 676740182,
676740204, 676740226, 676740624, 676740678, 676740726, 676740784, 676740840, 676740892, 676740942, 676740992, 676741086, 676741134, 676741148, 676741220, 676741358, 676741374, 676741550, 676741600, 676741614, 676741664, 676741722, 676741786, 676741926, 676741964, 676741990,
676742048, 676742066, 676742090, 676742132, 676742248, 676742254, 676742386, 676742400, 676742464, 676742476, 676742486, 676742506, 676742520, 676742526, 676742528, 676742576, 676742586, 676742608, 676742758, 676742774, 676742832, 676742942, 676743042, 676743080, 676743102,
676743110, 676743168, 676743206, 676743288, 676743322, 676743452, 676743488, 676743524, 676743582, 676743752, 676743828, 676743980, 676743992, 676744264, 676744516, 676744520, 676744746, 676744754, 676744790, 676744802, 676744844, 676744876, 676744898, 676744946, 676744994,
676745210, 676745224, 676745244, 676745250, 676745272, 676745434, 676745490, 676745544, 676745622, 676745682, 676745702, 676745858, 676746032, 676746116, 676746120, 676746170, 676746224, 676746342, 676746406, 676746652, 676746654, 676746740, 676746908, 676746944, 676747060,
676747062, 676747066, 676747132, 676747162, 676747176, 676747244, 676747246, 676747280, 676747308, 676747310, 676747494, 676747636, 676747740, 676747808, 676747832, 676747988, 676748112, 676748170, 676748182, 676748258, 676748346, 676748444, 676748492, 676748504, 676748506,
676748524, 676748536, 676748566, 676748658, 676748798, 676748986, 676749074, 676749168, 676749280, 676749302, 676749448, 676749450, 676749452, 676749480, 676749572, 676749630, 676749686, 676749688, 676749714, 676749856, 676749908, 676749920, 676749958, 676749966, 676749994,
676750070, 676750446, 676750588, 676750590, 676750710, 676750730, 676750828, 676750874, 676750876, 676750882, 676750896, 676750898, 676750916, 676750930, 676750996, 676751144, 676751180, 676751260, 676751262, 676751446, 676751574, 676751576, 676751698, 676751792, 676751928,
676751978, 676752144, 676752168, 676752372, 676752384, 676752462, 676752648, 676752670, 676752714, 676753040, 676753132, 676753160, 676753288, 676753330, 676753456, 676753494, 676753598, 676753600, 676753844, 676753888, 676753890, 676753942, 676753976, 676754152, 676754312,
676754328, 676754462, 676754584, 676754586, 676754588, 676754636, 676754676, 676754726, 676754890, 676754892, 676755036, 676755278, 676755502, 676755530, 676755532, 676755630, 676755640, 676755652, 676755654, 676755688, 676755842, 676755858, 676755896, 676756020, 676756060,
676756092, 676756194, 676756200, 676756272, 676756324, 676756430, 676756460, 676756484, 676756502, 676756568, 676756640, 676756668, 676756702, 676756754, 676756786, 676756902, 676756928, 676756930, 676757054, 676757152, 676757158, 676757192, 676757230, 676757234, 676757348,
676757380, 676757488, 676757492, 676757496, 676757562, 676757566, 676757632, 676757652, 676757658, 676757676, 676757794, 676757808, 676757886, 676757932, 676757936, 676757976, 676758040, 676758086, 676758194, 676758254, 676758296, 676758312, 676758324, 676758334, 676758482,
676758612, 676758732, 676758790, 676758912, 676758986, 676759004, 676759062, 676759164, 676759456, 676759462, 676759466, 676759486, 676759578, 676759592, 676759630, 676759936, 676760052, 676760180, 676760290, 676760444, 676760468, 676760474, 676760476, 676760508, 676760550,
676760588, 676760604, 676760620, 676760642, 676760682, 676760710, 676760746, 676760794, 676760842, 676760850, 676760964, 676761140, 676761328, 676761376, 676761378, 676761384, 676761494, 676761544, 676761564, 676761650, 676761902, 676761948, 676761970, 676762042, 676762094,
676762104, 676762146, 676762220, 676762696, 676762760, 676762790, 676762820, 676762870, 676762882, 676762908, 676763004, 676763006, 676763146, 676763320, 676763374, 676763526, 676763698, 676763796, 676763838, 676763990, 676764110, 676764154, 676764198, 676764200, 676764222,
676764324, 676764662, 676764748, 676764810, 676765082, 676765306, 676765328, 676765356, 676765378, 676765566, 676765588, 676765610, 676765662, 676765698, 676765760, 676765792, 676765854, 676765858, 676765882, 676765888, 676766070, 676766072, 676766160, 676766502, 676766520,
676766522, 676766600, 676766622, 676766650, 676766750, 676766786, 676766792, 676766952, 676766962, 676767046, 676767154, 676767268, 676767378, 676767380, 676767432, 676767496, 676767498, 676767634, 676767636, 676767704, 676767732, 676767772, 676767806, 676767820, 676767834,
676767846, 676767944, 676767948, 676767962, 676768078, 676768092, 676768154, 676768188, 676768384, 676768456, 676768486, 676768532, 676768586, 676768596, 676768622, 676768658, 676768850, 676768912, 676768916, 676768982, 676769080, 676769226, 676769472, 676769642, 676769676,
676769690, 676769948, 676769964, 676769970, 676770112, 676770130, 676770200, 676770236, 676770274, 676770288, 676770404, 676770412, 676770448, 676770522, 676770534, 676770668, 676770686, 676770802, 676770838, 676770874, 676770918, 676770970, 676771018, 676771034, 676771114,
676771122, 676771138, 676771140, 676771278, 676771296, 676771300, 676771514, 676771702, 676771706, 676771740, 676771770, 676771810, 676771824, 676771864, 676771878, 676772036, 676772074, 676772132, 676772134, 676772136, 676772158, 676772266, 676772294, 676772336, 676772366,
676772500, 676772562, 676772564, 676772582, 676772640, 676772738, 676772800, 676772804, 676772810, 676772830, 676772874, 676772968, 676773084, 676773150, 676773170, 676773224, 676773338, 676773508, 676773544, 676773612, 676773632, 676773730, 676773744, 676773802, 676773804,
676773824, 676774022, 676774208, 676774246, 676774334, 676774468, 676774500, 676774506, 676774520, 676774574, 676774646, 676774752, 676774806, 676774924, 676774942, 676774960, 676775040, 676775066, 676775214, 676775330, 676775366, 676775416, 676775504, 676775688, 676775790,
676775800, 676775806, 676775818, 676775848, 676775932, 676775956, 676775982, 676776060, 676776066, 676776288, 676776292, 676776340, 676776490, 676776542, 676776702, 676776728, 676776750, 676776764, 676776818, 676777006, 676777050, 676777298, 676777310, 676777334, 676777436,
676777470, 676777544, 676777568, 676777578, 676777586, 676777626, 676777786, 676777806, 676777828, 676777942, 676778046, 676778094, 676778126, 676778172, 676778198, 676778240, 676778258, 676778294, 676778312, 676778328, 676778376, 676778546, 676778620, 676778640, 676778708,
676778736, 676778750, 676778756, 676778822, 676778850, 676778898, 676779036, 676779090, 676779226, 676779262, 676779332, 676779432, 676779454, 676779456, 676779560, 676779568, 676779648, 676779696, 676779810, 676779816, 676779840, 676779848, 676780158, 676780186, 676780358,
676780374, 676780382, 676780474, 676780482, 676780496, 676780518, 676780704, 676780812, 676780832, 676780900, 676780958, 676781016, 676781144, 676781204, 676781290, 676781328, 676781336, 676781342, 676781374, 676781436, 676781748, 676781774, 676781832, 676781834, 676781934,
676782062, 676782186, 676782210, 676782212, 676782252, 676782300, 676782306, 676782436, 676782440, 676782488, 676782520, 676782584, 676782656, 676782668, 676782848, 676782858, 676782876, 676782918, 676782954, 676783190, 676783254, 676783320, 676783342, 676783500, 676783614,
676783662, 676783692, 676783728, 676783776, 676783974, 676784068, 676784170, 676784240, 676784248, 676784272, 676784326, 676784408, 676784476, 676784658, 676784670, 676784768, 676784862, 676784882, 676784900, 676784928, 676785028, 676785160, 676785344, 676785354, 676785412,
676785450, 676785482, 676785514, 676785528, 676785558, 676785564, 676785568, 676785578, 676785720, 676785786, 676785798, 676785852, 676785916, 676785952, 676785992, 676786022, 676786030, 676786042, 676786056, 676786086, 676786112, 676786146, 676786298, 676786300, 676786336,
676786338, 676786370, 676786434, 676786440, 676786462, 676786470, 676786586, 676786860, 676786898, 676786900, 676786958, 676787126, 676787184, 676787198, 676787210, 676787214, 676787280, 676787326, 676787400, 676787562, 676787604, 676787608, 676787614, 676787682, 676787722,
676787756, 676787764, 676787800, 676788020, 676788120, 676788164, 676788168, 676788252, 676788284, 676788302, 676788386, 676788548, 676788600, 676788690, 676788766, 676788768, 676789070, 676789080, 676789094, 676789266, 676789316, 676789332, 676789366, 676789608, 676789706,
676789768, 676789816, 676789838, 676790036, 676790066, 676790084, 676790184, 676790300, 676790336, 676790570, 676790768, 676790784, 676790788, 676790808, 676790810, 676790844, 676791296, 676791542, 676791558, 676791662, 676791712, 676791838, 676791866, 676791892, 676791896,
676791940, 676791954, 676792050, 676792080, 676792114, 676792178, 676792282, 676792372, 676792392, 676792406, 676792710, 676792776, 676792786, 676792980, 676792988, 676793058, 676793092, 676793104, 676793132, 676793200, 676793214, 676793278, 676793328, 676793418, 676793448,
676793528, 676793562, 676793582, 676793620, 676793704, 676793706, 676793708, 676793908, 676793910, 676793948, 676793986, 676794118, 676794122, 676794126, 676794144, 676794332, 676794344, 676794356, 676794420, 676794488, 676794490, 676794546, 676794576, 676794600, 676794650,
676794670, 676794682, 676794684, 676794722, 676794732, 676794826, 676794828, 676794852, 676794908, 676795040, 676795044
